Target: Rbm22
Organism: Rattus norvegicus (translated from human by orthology)
Identifier: Q4V7D7
Protein name: Pre-mRNA-splicing factor RBM22

Regulation collected from pathway and interaction resources:
- Binding partners, no direction known: Cep55 [HINT, HuRI, IntAct; PMID 34133714, 25416956, 32296183]; Prnp [Lit-BM-17, SPIKE; PMID 18482256]